Glycine, serine, alanine, and threonine metabolism in Rhodanobacter denitrificans 2APBS1
Subsystem of EMBL GEMs Rhodanobacter denitrificans 2APBS1, a genome-scale metabolic model of Rhodanobacter denitrificans 2APBS1. It holds 3 reactions and 3 genes.
The model file names no subsystems; reactions are grouped by the subsystem or pathway that their identifiers have in BiGG, VMH, KEGG or MetaCyc, so a group may be only a fragment of its pathway.

1. Glycine C acetyltransferase  irreversible (GLYATi), EC 2.3.1.37
   L-2-Amino-3-oxobutanoate + CoA => Acetyl-CoA + Glycine  (cytosol)
   Genes: WP_015447472.1

2. L-allo-Threonine Aldolase (THRA2i), EC 4.1.2.5
   L-Allo-threonine => Acetaldehyde + Glycine  (cytosol)
   Genes: WP_015446937.1 or WP_015448686.1

3. Threonine aldolase (THRAi), EC 4.1.2.5
   L-Threonine => Acetaldehyde + Glycine  (cytosol)
   Genes: WP_015446937.1 or WP_015448686.1